Organism: Arabidopsis thaliana
Source: MapMan bin assignment (Mercator4 X4, Ensembl Plants 39)

Genes assigned to this bin (1):
- AT1G17680 (tetratricopeptide repeat (TPR)-containing protein)

MapMan bin: RNA biosynthesis > RNA polymerase III-dependent transcription > TFIIIc transcription factor complex > TFC4/Tau131 component
Identifier: 15.4.4.4
Parent bin: RNA biosynthesis > RNA polymerase III-dependent transcription > TFIIIc transcription factor complex
